# Aminoacyl-tRNA biosynthesis - Ignavigranum ruoffiae
KEGG pathway iru00970
Organism: Ignavigranum ruoffiae (Prokaryotes > Bacteria > Bacilli > Ignavigranum)
Derived from the reference map by orthology, which does not show that the pathway is active here.
Only part of this genome's gene assignments is listed here.
Class: Genetic Information Processing > Translation

## Reactions
L-Tyrosine => L-Tyrosyl-tRNA(Tyr). ATP + L-Tyrosine + tRNA(Tyr) <=> AMP + Diphosphate + L-Tyrosyl-tRNA(Tyr) (R02918, EC 6.1.1.1). Catalysed by tyrosyl-tRNA synthetase: tyrS (M0R79_02415).
L-Alanine => L-Alanyl-tRNA. ATP + L-Alanine + tRNA(Ala) <=> AMP + Diphosphate + L-Alanyl-tRNA (R03038, EC 6.1.1.7). Catalysed by alanyl-tRNA synthetase: M0R79_04440, alaS (M0R79_06875).
L-Arginine => L-Arginyl-tRNA(Arg). ATP + L-Arginine + tRNA(Arg) <=> AMP + Diphosphate + L-Arginyl-tRNA(Arg) (R03646, EC 6.1.1.19). Catalysed by arginyl-tRNA synthetase: argS (M0R79_04890).
L-Asparagine => L-Asparaginyl-tRNA(Asn). ATP + L-Asparagine + tRNA(Asn) <=> AMP + Diphosphate + L-Asparaginyl-tRNA(Asn) (R03648, EC 6.1.1.22). Catalysed by asparaginyl-tRNA synthetase: asnS (M0R79_08015).
L-Asparaginyl-tRNA(Asn) => L-Aspartyl-tRNA(Asn). L-Asparaginyl-tRNA(Asn) + L-Glutamate + Orthophosphate + ADP <=> L-Aspartyl-tRNA(Asn) + L-Glutamine + ATP + H2O (R04212, EC 6.3.5.6). Catalysed by aspartyl-tRNA(Asn)/glutamyl-tRNA(Gln) amidotransferase subunit A: gatA (M0R79_05875); aspartyl-tRNA(Asn)/glutamyl-tRNA(Gln) amidotransferase subunit B: gatB (M0R79_05880); aspartyl-tRNA(Asn)/glutamyl-tRNA(Gln) amidotransferase subunit C: gatC (M0R79_05870).
L-Cysteine => L-Cysteinyl-tRNA(Cys). ATP + L-Cysteine + tRNA(Cys) <=> AMP + Diphosphate + L-Cysteinyl-tRNA(Cys) (R03650, EC 6.1.1.16). Catalysed by cysteinyl-tRNA synthetase: cysS (M0R79_03030).
L-Glutamate => L-Glutamyl-tRNA(Gln). ATP + L-Glutamate + tRNA(Gln) <=> AMP + Diphosphate + L-Glutamyl-tRNA(Gln) (R03651, EC 6.1.1.24). Catalysed by nondiscriminating glutamyl-tRNA synthetase: gltX (M0R79_03035).
Glutaminyl-tRNA => L-Glutamyl-tRNA(Gln). Glutaminyl-tRNA + L-Glutamate + Orthophosphate + ADP <=> L-Glutamyl-tRNA(Gln) + L-Glutamine + ATP + H2O (R03905, EC 6.3.5.7). Catalysed by aspartyl-tRNA(Asn)/glutamyl-tRNA(Gln) amidotransferase subunit A: gatA; aspartyl-tRNA(Asn)/glutamyl-tRNA(Gln) amidotransferase subunit B: gatB; aspartyl-tRNA(Asn)/glutamyl-tRNA(Gln) amidotransferase subunit C: gatC.
Glycine => Glycyl-tRNA(Gly). ATP + Glycine + tRNA(Gly) <=> AMP + Diphosphate + Glycyl-tRNA(Gly) (R03654, EC 6.1.1.14). Catalysed by glycyl-tRNA synthetase alpha chain: glyQ (M0R79_08435); glycyl-tRNA synthetase beta chain: glyS (M0R79_08430).
L-Histidine => L-Histidyl-tRNA(His). ATP + L-Histidine + tRNA(His) <=> AMP + Diphosphate + L-Histidyl-tRNA(His) (R03655, EC 6.1.1.21). Catalysed by histidyl-tRNA synthetase: hisS (M0R79_08485).
L-Isoleucine => L-Isoleucyl-tRNA(Ile). ATP + L-Isoleucine + tRNA(Ile) <=> AMP + Diphosphate + L-Isoleucyl-tRNA(Ile) (R03656, EC 6.1.1.5). Catalysed by isoleucyl-tRNA synthetase: ileS (M0R79_06590).
L-Leucine => L-Leucyl-tRNA. ATP + L-Leucine + tRNA(Leu) <=> AMP + Diphosphate + L-Leucyl-tRNA (R03657, EC 6.1.1.4). Catalysed by leucyl-tRNA synthetase: leuS (M0R79_08770).
L-Lysine => L-Lysyl-tRNA. ATP + L-Lysine + tRNA(Lys) <=> AMP + Diphosphate + L-Lysyl-tRNA (R03658, EC 6.1.1.6). Catalysed by lysyl-tRNA synthetase, class II: lysS (M0R79_02250).
L-Methionine => L-Methionyl-tRNA. ATP + L-Methionine + tRNA(Met) <=> AMP + Diphosphate + L-Methionyl-tRNA (R03659, EC 6.1.1.10). Catalysed by methionyl-tRNA synthetase: metG (M0R79_02345).
L-Methionyl-tRNA + 10-Formyltetrahydrofolate <=> Tetrahydrofolate + N-Formylmethionyl-tRNA (R03940, EC 2.1.2.9). Catalysed by methionyl-tRNA formyltransferase: fmt (M0R79_07110).
L-Phenylalanine => L-Phenylalanyl-tRNA(Phe). ATP + L-Phenylalanine + tRNA(Phe) <=> AMP + Diphosphate + L-Phenylalanyl-tRNA(Phe) (R03660, EC 6.1.1.20). Catalysed by phenylalanyl-tRNA synthetase alpha chain: pheS (M0R79_08740); phenylalanyl-tRNA synthetase beta chain: pheT (M0R79_08735).
L-Proline => L-Prolyl-tRNA(Pro). ATP + L-Proline + tRNA(Pro) <=> AMP + Diphosphate + L-Prolyl-tRNA(Pro) (R03661, EC 6.1.1.15). Catalysed by prolyl-tRNA synthetase: proS (M0R79_04090).
L-Serine => L-Seryl-tRNA(Ser). ATP + L-Serine + tRNA(Ser) <=> AMP + Diphosphate + L-Seryl-tRNA(Ser) (R03662, EC 6.1.1.11). Catalysed by seryl-tRNA synthetase: serS (M0R79_06410).
L-Threonine => L-Threonyl-tRNA(Thr). ATP + L-Threonine + tRNA(Thr) <=> AMP + Diphosphate + L-Threonyl-tRNA(Thr) (R03663, EC 6.1.1.3). Catalysed by threonyl-tRNA synthetase: thrS (M0R79_00355).
L-Tryptophan => L-Tryptophanyl-tRNA(Trp). ATP + L-Tryptophan + tRNA(Trp) <=> AMP + Diphosphate + L-Tryptophanyl-tRNA(Trp) (R03664, EC 6.1.1.2). Catalysed by tryptophanyl-tRNA synthetase: trpS (M0R79_00470).
L-Valine => L-Valyl-tRNA(Val). ATP + L-Valine + tRNA(Val) <=> AMP + Diphosphate + L-Valyl-tRNA(Val) (R03665, EC 6.1.1.9). Catalysed by valyl-tRNA synthetase: M0R79_06690.
L-Aspartate => L-Aspartyl-tRNA(Asp). tRNA(Asp) + L-Aspartate + ATP <=> L-Aspartyl-tRNA(Asp) + Diphosphate + AMP (R05577, EC 6.1.1.12). Catalysed by aspartyl-tRNA synthetase: aspS (M0R79_08480).
L-Glutamate => L-Glutamyl-tRNA(Glu). tRNA(Glu) + L-Glutamate + ATP <=> L-Glutamyl-tRNA(Glu) + Diphosphate + AMP (R05578, EC 6.1.1.24). Catalysed by nondiscriminating glutamyl-tRNA synthetase: gltX.
L-Serine => L-Seryl-tRNA(Sec). ATP + L-Serine + tRNA(Sec) <=> AMP + Diphosphate + L-Seryl-tRNA(Sec) (R08218, EC 6.1.1.11). Catalysed by seryl-tRNA synthetase: serS.

## Other genes on the map
M0R79_09105: tRNA-Arg [K14219]
M0R79_05570: tRNA-Asp [K14221]
M0R79_08820: tRNA-Ile [K14227]
M0R79_05575: tRNA-Phe [K14231]
M0R79_05585: tRNA-Trp [K14235]
